# Cytoskeleton organisation > microtubular network > Kinesin microtubule-based motor protein activities > motor protein (Kinesin-5)

Organism: Punica granatum
Source: MapMan bin assignment (PLAZA 5.0)

Genes assigned to this bin (4):
PGR004G0532 PGR004G1400 PGR119G0104 PGR142G4316

Identifier: 20.1.3.4
Parent bin: Cytoskeleton organisation > microtubular network > Kinesin microtubule-based motor protein activities
